A KEGG organism pathway
Organism: Coprinopsis cinerea (gray shag) (Eukaryotes > Fungi > Basidiomycetes > Agaricomycetes)
Projected from a reference pathway through KEGG orthologs, so not all of it need apply to this organism.

[Reaction sequence 1]
1. L-Glutamate => N-Acetyl-L-glutamate. Acetyl-CoA + L-Glutamate <=> CoA + N-Acetyl-L-glutamate (R00259, EC 2.3.1.1). Catalysed by amino-acid N-acetyltransferase: CC1G_01743; glutamate N-acetyltransferase / amino-acid N-acetyltransferase: CC1G_08401.
2. N-Acetyl-L-glutamate => N-Acetyl-L-glutamate 5-phosphate. ATP + N-Acetyl-L-glutamate <=> ADP + N-Acetyl-L-glutamate 5-phosphate (R02649, EC 2.7.2.8). Catalysed by N-acetyl-gamma-glutamyl-phosphate reductase / acetylglutamate kinase: CC1G_06506.
3. N-Acetyl-L-glutamate 5-phosphate => N-Acetyl-L-glutamate 5-semialdehyde. N-Acetyl-L-glutamate 5-semialdehyde + Orthophosphate + NADP+ <=> N-Acetyl-L-glutamate 5-phosphate + NADPH + H+ (R03443, EC 1.2.1.38). Catalysed by N-acetyl-gamma-glutamyl-phosphate reductase / acetylglutamate kinase: CC1G_06506.
4. N-Acetyl-L-glutamate 5-semialdehyde => N-Acetylornithine. N-Acetylornithine + 2-Oxoglutarate <=> N-Acetyl-L-glutamate 5-semialdehyde + L-Glutamate (R02283, EC 2.6.1.11). Catalysed by acetylornithine aminotransferase: CC1G_14581.
5. N-Acetylornithine <=> L-Ornithine. N-Acetylornithine + L-Glutamate <=> L-Ornithine + N-Acetyl-L-glutamate (R02282, EC 2.3.1.35). Catalysed by glutamate N-acetyltransferase / amino-acid N-acetyltransferase: CC1G_08401.

[Reaction sequence 2]
1. Carbamoyl phosphate + L-Ornithine => L-Citrulline. Carbamoyl phosphate + L-Ornithine <=> Orthophosphate + L-Citrulline (R01398, EC 2.1.3.3). Catalysed by ornithine carbamoyltransferase: CC1G_10680.
2. L-Citrulline + L-Aspartate => N-(L-Arginino)succinate. ATP + L-Citrulline + L-Aspartate <=> AMP + Diphosphate + N-(L-Arginino)succinate (R01954, EC 6.3.4.5). Catalysed by argininosuccinate synthase: CC1G_05760.
3. N-(L-Arginino)succinate => L-Arginine + Fumarate. N-(L-Arginino)succinate <=> Fumarate + L-Arginine (R01086, EC 4.3.2.1). Catalysed by argininosuccinate lyase: CC1G_04314.

[Reaction sequence 3 (genes listed for only part of it)]
1. Ammonia => L-Glutamine. ATP + L-Glutamate + Ammonia <=> ADP + Orthophosphate + L-Glutamine (R00253, EC 6.3.1.2). Catalysed by glutamine synthetase: CC1G_12298, CC1G_00362.
2. L-Glutamine => Carbamoyl phosphate. 2 ATP + L-Glutamine + HCO3- + H2O <=> 2 ADP + Orthophosphate + L-Glutamate + Carbamoyl phosphate (R00575, EC 6.3.5.5). Catalysed by carbamoyl-phosphate synthase large subunit: CC1G_11823; carbamoyl-phosphate synthase small subunit: CC1G_01969; carbamoyl-phosphate synthase / aspartate carbamoyltransferase: CC1G_04764.
3. Carbamoyl phosphate => L-Citrulline. Reaction R01398 (CC1G_10680), as in step 1 of reaction sequence 2.
4. L-Citrulline => N-(L-Arginino)succinate. Reaction R01954 (CC1G_05760), as in step 2 of reaction sequence 2.
5. N-(L-Arginino)succinate => L-Arginine. Reaction R01086 (CC1G_04314), as in step 3 of reaction sequence 2.
6. L-Arginine => CO2 + Ammonia. Reaction R13308. No gene is listed for this step.

[Further reactions]
* L-Arginine => L-Ornithine + Urea. L-Arginine + H2O <=> L-Ornithine + Urea (R00551, EC 3.5.3.1). Catalysed by arginase: CC1G_01098.
* L-Glutamate <=> Ammonia. L-Glutamate + NAD+ + H2O <=> 2-Oxoglutarate + Ammonia + NADH + H+ (R00243, EC 1.4.1.2). Catalysed by glutamate dehydrogenase: CC1G_05055.
* L-Glutamate <=> Ammonia. L-Glutamate + NADP+ + H2O <=> 2-Oxoglutarate + Ammonia + NADPH + H+ (R00248, EC 1.4.1.4). Catalysed by glutamate dehydrogenase (NADP+): CC1G_05483.
* L-Glutamine => Ammonia. L-Glutamine + H2O <=> L-Glutamate + Ammonia (R00256, EC 6.3.5.5). Catalysed by carbamoyl-phosphate synthase large subunit: CC1G_11823; carbamoyl-phosphate synthase small subunit: CC1G_01969; carbamoyl-phosphate synthase / aspartate carbamoyltransferase: CC1G_04764.
* Urea => Ammonia + HCO3-. Urea + 2 H2O <=> HCO3- + 2 Ammonia (R13420, EC 3.5.1.5). Catalysed by urease: CC1G_10059.
* 2-Oxoglutarate => L-Glutamate. L-Alanine + 2-Oxoglutarate <=> Pyruvate + L-Glutamate (R00258, EC 2.6.1.2). Catalysed by alanine transaminase: CC1G_08664.
* 2-Oxoglutarate => L-Glutamate. L-Aspartate + 2-Oxoglutarate <=> Oxaloacetate + L-Glutamate (R00355, EC 2.6.1.1). Catalysed by aspartate aminotransferase, cytoplasmic: CC1G_04317; aspartate aminotransferase, mitochondrial: CC1G_06748.

This pathway is Arginine biosynthesis - Coprinopsis cinerea (gray shag).
KEGG pathway cci00220
Class: Metabolism > Amino acid metabolism

[Modules complete in this genome]
* Ornithine biosynthesis, glutamate => ornithine (M00028)
* Arginine biosynthesis, ornithine => arginine (M00844)
